1,6-anhydro-N-acetylmuramate degradation in Insolitispirillum peregrinum

Class: Amino-sugar metabolism. Proteins placed by automatic annotation (unreviewed entries).

Member: anhydro-N-acetylmuramic acid kinase (EC 2.7.1.170). Genes: anmK (SAMN05421779_10777, A0A1N7PM66)
  1,6-anhydro-N-acetyl-beta-muramate + ATP + H2O = N-acetyl-D-muramate 6-phosphate + ADP + H(+) [RHEA:24952]
